One subsystem of EMBL GEMs Bifidobacterium tsurumiense JCM 13495, a genome-scale metabolic model of Bifidobacterium tsurumiense JCM 13495: 4 reactions and 4 genes.
The model file names no subsystems; reactions are grouped by the subsystem or pathway that their identifiers have in BiGG, VMH, KEGG or MetaCyc, so a group may be only a fragment of its pathway.

1. Malic enzyme (NAD), EC 1.1.1.39
   L-Malate + NAD+ => CO2 + NADH + Pyruvate  (cytosol)
   Genes: WP_026641932.1

2. Inorganic diphosphatase, EC 3.6.1.1
   H2O + Diphosphate => H+ + 2 Phosphate  (cytosol)
   Genes: WP_026642100.1 or WP_026642310.1

3. Inorganic triphosphatase, EC 3.6.1.25
   H2O + Inorganic triphosphate => H+ + Phosphate + Diphosphate  (cytosol)
   Genes: WP_026642100.1

4. Phosphoenolpyruvate carboxylase, EC 4.1.1.31
   CO2 + H2O + Phosphoenolpyruvate => H+ + Oxaloacetate + Phosphate  (cytosol)
   Genes: WP_026642676.1

Subsystem: Anaplerotic Reactions